Fatty acid metabolism in Coptis chinensis

Class: Lipid metabolism. Proteins placed by automatic annotation (unreviewed entries).

Other members. Genes: IFM89_005678 (A0A835GZ31), IFM89_005676 (A0A835LHR5)
